Pathway: Pantothenate and CoA biosynthesis - Pantoea jilinensis
KEGG pathway pji00770
Organism: Pantoea jilinensis (Prokaryotes > Bacteria > Enterobacteria > Pantoea)
Genes are placed on KEGG's reference pathway by orthology. The organism may not use every step.
Only part of this genome's gene assignments is listed here.
Class: Metabolism > Metabolism of cofactors and vitamins

## Coenzyme A biosynthesis, pantothenate => CoA (module M00120, complete in this genome)
1) Pantothenate => D-4'-Phosphopantothenate. ATP + Pantothenate <=> ADP + D-4'-Phosphopantothenate (R03018, EC 2.7.1.33). Catalysed by type I pantothenate kinase: coaA (KTJ90_18020).
2) D-4'-Phosphopantothenate => (R)-4'-Phosphopantothenoyl-L-cysteine. CTP + D-4'-Phosphopantothenate + L-Cysteine <=> CMP + Diphosphate + (R)-4'-Phosphopantothenoyl-L-cysteine (R04231, EC 6.3.2.5). Catalysed by phosphopantothenoylcysteine decarboxylase / phosphopantothenate---cysteine ligase: coaBC (KTJ90_00570).
3) (R)-4'-Phosphopantothenoyl-L-cysteine => Pantetheine 4'-phosphate. (R)-4'-Phosphopantothenoyl-L-cysteine <=> Pantetheine 4'-phosphate + CO2 (R03269, EC 4.1.1.36). Catalysed by phosphopantothenoylcysteine decarboxylase / phosphopantothenate---cysteine ligase: coaBC.
4) Pantetheine 4'-phosphate <=> Dephospho-CoA. ATP + Pantetheine 4'-phosphate <=> Diphosphate + Dephospho-CoA (R03035, EC 2.7.7.3). Catalysed by pantetheine-phosphate adenylyltransferase: coaD (KTJ90_00595).
5) Dephospho-CoA => CoA. ATP + Dephospho-CoA <=> ADP + CoA (R00130, EC 2.7.1.24). Catalysed by dephospho-CoA kinase: coaE (KTJ90_15780).

## Pantothenate biosynthesis, valine/L-aspartate => pantothenate (module M00119, complete in this genome)
1) L-Valine <=> 3-Methyl-2-oxobutanoic acid. L-Valine + 2-Oxoglutarate <=> 3-Methyl-2-oxobutanoic acid + L-Glutamate (R01214, EC 2.6.1.42). Catalysed by branched-chain amino acid aminotransferase: KTJ90_00985.
2) 3-Methyl-2-oxobutanoic acid => 2-Dehydropantoate. 5,10-Methylenetetrahydrofolate + 3-Methyl-2-oxobutanoic acid + H2O <=> Tetrahydrofolate + 2-Dehydropantoate (R01226, EC 2.1.2.11). Catalysed by 3-methyl-2-oxobutanoate hydroxymethyltransferase: panB (KTJ90_15565).
3) 2-Dehydropantoate <=> (R)-Pantoate. Reaction R02472.
4) New starting compound: L-Aspartate => beta-Alanine. L-Aspartate <=> beta-Alanine + CO2 (R00489, EC 4.1.1.11). Catalysed by aspartate 1-decarboxylase: panD (KTJ90_15575).
5) (R)-Pantoate + beta-Alanine => Pantothenate. ATP + (R)-Pantoate + beta-Alanine <=> AMP + Diphosphate + Pantothenate (R02473, EC 6.3.2.1). Catalysed by pantoate--beta-alanine ligase: panC (KTJ90_15570).

## Further reactions
  3-Aminopropanal => beta-Alanine. 3-Aminopropanal + NAD+ + H2O <=> beta-Alanine + NADH + H+ (R00904, EC 1.2.1.3). Catalysed by aldehyde dehydrogenase (NAD+): KTJ90_07060.
  Pantetheine 4'-phosphate <=> Dephospho-CoA. Dephospho-CoA + H2O <=> Pantetheine 4'-phosphate + AMP (R03036, EC 3.6.1.9). Catalysed by nucleoside triphosphate diphosphatase: mazG (KTJ90_04100).
  CoA + Apo-[acyl-carrier protein] => Acyl-carrier protein + Adenosine 3',5'-bisphosphate. CoA + Apo-[acyl-carrier protein] <=> Adenosine 3',5'-bisphosphate + Acyl-carrier protein (R01625, EC 2.7.8.7). Catalysed by holo-[acyl-carrier protein] synthase: acpS (KTJ90_04880).
  Pyruvate => (S)-2-Acetolactate. (S)-2-Acetolactate + CO2 <=> 2 Pyruvate (R00226, EC 2.2.1.6). Catalysed by acetolactate synthase I/III small subunit: ilvN (KTJ90_15895); acetolactate synthase II small subunit: ilvM (KTJ90_00980).
  (S)-2-Acetolactate => (R)-2,3-Dihydroxy-3-methylbutanoate. (R)-2,3-Dihydroxy-3-methylbutanoate + NADP+ <=> (S)-2-Acetolactate + NADPH + H+ (R04439, EC 1.1.1.86). Catalysed by ketol-acid reductoisomerase: ilvC (KTJ90_01005).
  (R)-2,3-Dihydroxy-3-methylbutanoate => 3-Methyl-2-oxobutanoic acid. (R)-2,3-Dihydroxy-3-methylbutanoate <=> 3-Methyl-2-oxobutanoic acid + H2O (R04441, EC 4.2.1.9). Catalysed by dihydroxy-acid dehydratase: ilvD (KTJ90_00990).
  Pantetheine => Pantetheine 4'-phosphate. ATP + Pantetheine <=> ADP + Pantetheine 4'-phosphate (R02971, EC 2.7.1.33). Catalysed by type I pantothenate kinase: coaA.
  N-((R)-Pantothenoyl)-L-cysteine => (R)-4'-Phosphopantothenoyl-L-cysteine. ATP + N-((R)-Pantothenoyl)-L-cysteine <=> ADP + (R)-4'-Phosphopantothenoyl-L-cysteine (R04391, EC 2.7.1.33). Catalysed by type I pantothenate kinase: coaA.

## Modules complete in this genome
  Valine/isoleucine biosynthesis, pyruvate => valine / 2-oxobutanoate => isoleucine (M00019)
  Pantothenate biosynthesis, valine/L-aspartate => pantothenate (M00119)
  Coenzyme A biosynthesis, pantothenate => CoA (M00120)
